DTTP biosynthesis in Spiroplasma chrysopicola DF-1

Class: Pyrimidine metabolism. Proteins placed by automatic annotation (unreviewed entries).

Member: thymidylate synthase (EC 2.1.1.45). Genes: thyA (SCHRY_v1c03640, R4U0W9)
  dUMP + (6R)-5,10-methylene-5,6,7,8-tetrahydrofolate = 7,8-dihydrofolate + dTMP [RHEA:12104]
